# Cell division > DNA replication > initiation > GINS DNA replication fork maintenance complex > component SLD5

Organism: Arabidopsis thaliana
Source: MapMan bin assignment (MapMan store resource 532)

Genes assigned to this bin (1):
- SLD5 (DNA replication protein-like protein)

Identifier: 13.1.2.5.4
Parent bin: Cell division > DNA replication > initiation > GINS DNA replication fork maintenance complex
